Organism: Arabidopsis thaliana

Inferred computationally, by protein orthology, from the curated rice pathway; names of forms and residue numbers follow that pathway's proteins.

Steps (the source gives no order):

Step 1. eriodictyol+O2+alpha-ketoglutarate->dihydroquercetin+CO2+succinate
eriodictyol + O2 + 2OG => dihydroquercetin + CO2 + SUCCA
Compartment: cytosol
Catalysed by: F3H, flavanone 3-dioxygenase activity (EC 1.14.11.9)
Where:
  2OG = 2-oxoglutarate(2-)
  dihydroquercetin = (+)-taxifolin
  SUCCA = succinate(2-)

Step 2. dihydrokaempferol + NADPH + H+ + O2 -> dihydroquercetin + NADP+ + H2O
dihydrokaempferol + NADPH + H+ + O2 => dihydroquercetin + NADP+ + H2O
Compartment: cytosol
Catalysed by: TT7, flavonoid 3'-monooxygenase activity (EC 1.14.14.82)

Genes (2): F3H, TT7

Name of the pathway: Leucodelphinidin biosynthesis
Plant Reactome R-ATH-1119322; GO: obsolete leucoanthocyanidin biosynthetic process (GO:0051557)

Parent pathway: Secondary metabolism